Target: Slc28a3
Organism: Mus musculus (translated from human by orthology)
Identifier: Q9ERH8
Protein name: Solute carrier family 28 member 3

Regulation collected from pathway and interaction resources:
- E2f4 (Transcription factor E2F4) regulates transcription of Slc28a3 [HTRIdb; PMID 17531812]
- Foxp3 (Forkhead box protein P3) regulates transcription of Slc28a3 [HTRIdb; PMID 20554955]